Amino acids and related molecules in Sphingomonas mucosissima DSM 17494
Subsystem of EMBL GEMs Sphingomonas mucosissima DSM 17494, a genome-scale metabolic model of Sphingomonas mucosissima DSM 17494. It holds 7 reactions and 6 genes.
The model file names no subsystems; reactions are grouped by the subsystem or pathway that their identifiers have in BiGG, VMH, KEGG or MetaCyc, so a group may be only a fragment of its pathway.

reaction | equation | compartment | EC | gene rule | PMID
Acetylornithine deacetylase | N2-Acetyl-L-ornithine + H2O → Acetate + L Ornithine | cytosol | 3.5.1.14, 3.5.1.16 | - | -
Ornithine carbamoyltransferase | Carbamoyl phosphate + L Ornithine ⇌ L-Citrulline + H+ + Phosphate | cytosol | 2.1.3.3 | WP_088332241.1 | -
Dihydroxy acid dehydratase  2 3 dihydroxy 3 methylpentanoate | (R)-2,3-Dihydroxy-3-methylpentanoate → H2O + R 2 Oxo 3 methylpentanoate | cytosol | - | - | -
Isoleucine dehydrogenase | H2O + L-Isoleucine + NAD+ ⇌ H+ + NADH + Ammonium + R 2 Oxo 3 methylpentanoate | cytosol | 1.4.1.20, 1.4.1.9 | WP_088332032.1 | -
Histidinol phosphate transaminase | L-Glutamate + 3-(Imidazol-4-yl)-2-oxopropyl phosphate → 2-Oxoglutarate + H+ + L-Histidinol phosphate | cytosol | 2.6.1.9 | WP_088332716.1 or WP_088333583.1 | -
Phosphoribosyl AMP cyclohydrolase | H+ + H2O + 1-(5-Phosphoribosyl)-AMP → 1-(5-Phosphoribosyl)-5-[(5-phosphoribosylamino)methylideneamino]imidazole-4-carboxamide | cytosol | 3.5.4.19 | WP_088332935.1 | -
Tryptophanase  L cysteine | L-Cysteine + H2O → H+ + Hydrogen sulfide + Ammonium + Pyruvate | cytosol | 4.4.1.1, 4.4.1.28, 4.4.1.8 | WP_088333792.1 | -

Genes: WP_088332716.1, WP_088333583.1, WP_088332032.1, WP_088332241.1, WP_088332935.1, WP_088333792.1